Nitrate reduction (assimilation) in Thermothelomyces thermophilus ATCC 42464

Class: Nitrogen metabolism. Proteins placed by automatic annotation (unreviewed entries).

Member: nitrite reductase [NAD(P)H] (EC 1.7.1.4); nitrite reductase (NADH) (EC 1.7.1.15). Genes: MYCTH_2306799 (G2QEU4)
  NH4(+) + 3 NAD(+) + 2 H2O = nitrite + 3 NADH + 5 H(+) [RHEA:24628]
  NH4(+) + 3 NADP(+) + 2 H2O = nitrite + 3 NADPH + 5 H(+) [RHEA:24632]
